Lipoate biosynthesis in Candidatus Karelsulcia muelleri PUNC

Genome GCF_001447915.1 (Bacteroidota); 2 of 3 orthologous groups present.

- LipA, Lipoate synthase (COG0320; EC 2.8.1.8): ASU30_RS00310 (WP_020931660.1, 275 aa)
- LipB, Lipoate-protein ligase B (COG0321; EC 2.3.1.181): ASU30_RS00830 (WP_075047583.1, 227 aa)
Not found in this genome: LplA (COG0095)
